Pentose phosphate pathway in Oryza barthii

Class: Carbohydrate degradation. Proteins placed by automatic annotation (unreviewed entries).

Sub-pathway: D-ribose 5-phosphate from D-ribulose 5-phosphate (non-oxidative stage)
Step 1 of 1: ribose-5-phosphate isomerase (EC 5.3.1.6). Genes: OBART03G36290 (A0A0D3FPS8), OBART04G07100 (A0A0D3FU17), OBART07G04870 (A0A0D3GMW3)
  aldehydo-D-ribose 5-phosphate = D-ribulose 5-phosphate [RHEA:14657]

Sub-pathway: D-glyceraldehyde 3-phosphate and beta-D-fructose 6-phosphate from D-ribose 5-phosphate and D-xylulose 5-phosphate (non-oxidative stage)
Step 2 of 3: transaldolase (EC 2.2.1.2). Genes: OBART01G42480 (A0A0D3EY38)
  D-sedoheptulose 7-phosphate + D-glyceraldehyde 3-phosphate = D-erythrose 4-phosphate + beta-D-fructose 6-phosphate [RHEA:17053]

Sub-pathway: D-ribulose 5-phosphate from D-glucose 6-phosphate (oxidative stage)
Step 1 of 3: glucose-6-phosphate dehydrogenase (NADP(+)) (EC 1.1.1.49); glucose-6-phosphate dehydrogenase [NAD(P)(+)] (EC 1.1.1.363). Genes: OBART02G23010 (A0A0D3F786), OBART03G15270 (A0A0D3FHT3), OBART03G21280 (A0A0D3FJS0), OBART04G16610 (A0A0D3FX84), OBART07G11110 (A0A0D3GPW4)
  D-glucose 6-phosphate + NADP(+) = 6-phospho-D-glucono-1,5-lactone + NADPH + H(+) [RHEA:15841]
Step 2 of 3: 6-phosphogluconolactonase (EC 3.1.1.31). Genes: OBART03G21470 (A0A0D3FJU6), OBART07G21450 (A0A0D3GT95), OBART08G22580 (A0A0D3H2V4), OBART09G17290 (A0A0D3H984)
  6-phospho-D-glucono-1,5-lactone + H2O = 6-phospho-D-gluconate + H(+) [RHEA:12556]
Step 3 of 3: phosphogluconate dehydrogenase (NADP(+)-dependent, decarboxylating) (EC 1.1.1.44). Genes: OBART06G00720 (A0A0D3GBZ0), OBART11G13610 (A0A0D3HLV8)
  6-phospho-D-gluconate + NADP(+) = D-ribulose 5-phosphate + CO2 + NADPH [RHEA:10116]

Not placed at a step:
Other members. Genes: OBART08G03250 (A0A0D3GWG4)
